Pathway: Terpenoid backbone biosynthesis - Leuconostoc sp. C2
KEGG pathway lec00900
Organism: Leuconostoc sp. C2 (Prokaryotes > Bacteria > Bacilli > Leuconostoc)
The steps and any description are KEGG's general ones. This genome's genes are matched to them by orthology.
Class: Metabolism > Metabolism of terpenoids and polyketides

[C10-C20 isoprenoid biosynthesis, bacteria (module M00364, complete in this genome)]
1. Dimethylallyl diphosphate + Isopentenyl diphosphate => Geranyl diphosphate. Dimethylallyl diphosphate + Isopentenyl diphosphate <=> Diphosphate + Geranyl diphosphate (R01658, EC 2.5.1.1). Catalysed by geranylgeranyl diphosphate synthase, type II: LGMK_00360.
2. Geranyl diphosphate + Isopentenyl diphosphate => trans,trans-Farnesyl diphosphate. Geranyl diphosphate + Isopentenyl diphosphate <=> Diphosphate + trans,trans-Farnesyl diphosphate (R02003, EC 2.5.1.10). Catalysed by geranylgeranyl diphosphate synthase, type II: LGMK_00360.
3. trans,trans-Farnesyl diphosphate + Isopentenyl diphosphate => Geranylgeranyl diphosphate. trans,trans-Farnesyl diphosphate + Isopentenyl diphosphate <=> Diphosphate + Geranylgeranyl diphosphate (R02061, EC 2.5.1.29). Catalysed by geranylgeranyl diphosphate synthase, type II: LGMK_00360.

[C5 isoprenoid biosynthesis, mevalonate pathway (module M00095, partly present)]
1. Acetyl-CoA <=> Acetoacetyl-CoA. Reaction R00238. No gene is listed for this step.
2. Acetoacetyl-CoA + Acetyl-CoA => (S)-3-Hydroxy-3-methylglutaryl-CoA. (S)-3-Hydroxy-3-methylglutaryl-CoA + CoA <=> Acetyl-CoA + H2O + Acetoacetyl-CoA (R01978, EC 2.3.3.10). Catalysed by hydroxymethylglutaryl-CoA synthase: LGMK_01555.
3. (S)-3-Hydroxy-3-methylglutaryl-CoA => (R)-Mevalonate. Reaction R02082. No gene is listed for this step.
4. (R)-Mevalonate => (R)-5-Phosphomevalonate. ATP + (R)-Mevalonate <=> ADP + (R)-5-Phosphomevalonate (R02245, EC 2.7.1.36). Catalysed by mevalonate kinase: LGMK_01255.
5. (R)-5-Phosphomevalonate => (R)-5-Diphosphomevalonate. ATP + (R)-5-Phosphomevalonate <=> ADP + (R)-5-Diphosphomevalonate (R03245, EC 2.7.4.2). Catalysed by phosphomevalonate kinase: LGMK_01135.
6. (R)-5-Diphosphomevalonate => Isopentenyl diphosphate. ATP + (R)-5-Diphosphomevalonate <=> ADP + Orthophosphate + Isopentenyl diphosphate + CO2 (R01121, EC 4.1.1.33). Catalysed by diphosphomevalonate decarboxylase: LGMK_01140.
7. Isopentenyl diphosphate <=> Dimethylallyl diphosphate (R01123, EC 5.3.3.2). Catalysed by isopentenyl-diphosphate Delta-isomerase: LGMK_01130.

[Further reactions]
* (S)-3-Hydroxy-3-methylglutaryl-CoA <=> (R)-Mevalonate. (R)-Mevalonate + CoA + 2 NAD+ <=> (S)-3-Hydroxy-3-methylglutaryl-CoA + 2 NADH + 2 H+ (R02081, EC 1.1.1.88). Catalysed by hydroxymethylglutaryl-CoA reductase: LGMK_07545.
* trans,trans-Farnesyl diphosphate => di-trans,poly-cis-Undecaprenyl diphosphate. trans,trans-Farnesyl diphosphate + 8 Isopentenyl diphosphate <=> di-trans,poly-cis-Undecaprenyl diphosphate + 8 Diphosphate (R06447, EC 2.5.1.31). Catalysed by undecaprenyl diphosphate synthase: LGMK_01175.

[Modules complete in this genome]
* C10-C20 isoprenoid biosynthesis, bacteria (M00364)
